Organism: Pelobium manganitolerans. Proteins placed by automatic annotation (unreviewed entries).

Sub-pathway: AMP from IMP
Step 1 of 2: adenylosuccinate synthase (EC 6.3.4.4). Genes: purA (BCY91_05325, A0A419S617)
  IMP + L-aspartate + GTP = N(6)-(1,2-dicarboxyethyl)-AMP + GDP + phosphate + 2 H(+) [RHEA:15753]
Step 2 of 2: adenylosuccinate lyase (EC 4.3.2.2). Genes: BCY91_04675 (A0A419S5P5)
  N(6)-(1,2-dicarboxyethyl)-AMP = fumarate + AMP [RHEA:16853]
  (2S)-2-[5-amino-1-(5-phospho-beta-D-ribosyl)imidazole-4-carboxamido]succinate = 5-amino-1-(5-phospho-beta-D-ribosyl)imidazole-4-carboxamide + fumarate [RHEA:23920]

Pathway: AMP biosynthesis via de novo pathway (purine metabolism) in Pelobium manganitolerans.
